Peptidoglycan biosynthesis in unclassified Sutterella (metagenomic species pangenome msp_0741)
Subsystem of Gut microbiome atlas model msp_0741, a genome-scale metabolic model of unclassified Sutterella (metagenomic species pangenome msp_0741). It holds 7 reactions.
The model file names no subsystems; reactions are grouped by the subsystem or pathway that their identifiers have in BiGG, VMH, KEGG or MetaCyc, so a group may be only a fragment of its pathway.

reaction | equation | compartment | EC | gene rule | PMID
rxn03140: UDP-N-acetylmuramoyl-L-alanyl-D-glutamyl-L-lysine:alanyl-D-alanine | ATP + Ala-Ala + UDP-N-acetylmuramoyl-L-alanyl-D-glutamyl-L-lysine → ADP + Phosphate + H+ + UDP-N-acetylmuramoyl-L-alanyl-D-glutamyl-L-lysyl-D-alanyl-D-alanine | cytosol | 6.3.2.10 | - | -
rxn03901: Undecaprenyl-diphosphate phosphohydrolase | H2O + Bactoprenyl diphosphate → Phosphate + H+ + Undecaprenylphosphate | cytosol | 3.6.1.27 | - | -
rxn03903: UDPMurAc(oyl-L-Ala-D-gamma-Glu-L-Lys-D-Ala-D-Ala):undecaprenyl- | Undecaprenylphosphate + UDPMurAc(oyl-L-Ala-D-gamma-Glu-L-Lys-D-Ala-D-Ala) ⇌ UMP + MurAc(oyl-L-Ala-D-gamma-Glu-L-Lys-D-Ala-D-Ala)-diphospho- undecaprenol | cytosol | 2.7.8.13 | - | -
rxn03904: UDPMurAc(oyl-L-Ala-D-gamma-Glu-L-Lys-D-Ala-D-Ala):undecaprenyl- | Undecaprenylphosphate + UDP-N-acetylmuramoyl-L-alanyl-D-glutamyl-6-carboxy-L-lysyl-D-alanyl- D-alanine ⇌ UMP + Undecaprenyl-diphospho-N-acetylmuramoyl-L-alanyl-D-glutamyl-meso-2-6-diaminopimeloyl-D-alanyl-D-alanine | cytosol | 2.7.8.13 | - | -
rxn03408: UDP-N-acetylglucosamine-N-acetylmuramyl-(pentapeptide)pyrophosphoryl-undecaprenol N-acetylglucosamine transferase | UDP-N-acetylglucosamine + Undecaprenyl-diphospho-N-acetylmuramoyl-L-alanyl-D-glutamyl-meso-2-6-diaminopimeloyl-D-alanyl-D-alanine ⇌ UDP + Undecaprenyl-diphospho-N-acetylmuramoyl--N-acetylglucosamine-L-ala-D-glu-meso-2-6-diaminopimeloyl-D-ala-D-ala | cytosol | 2.4.1.227 | - | -
rxn03933: UDP-N-acetylglucosamine-N-acetylmuramyl-(pentapeptide)pyrophosphoryl-undecaprenol N-acetylglucosamine transferase | UDP-N-acetylglucosamine + MurAc(oyl-L-Ala-D-gamma-Glu-L-Lys-D-Ala-D-Ala)-diphospho- undecaprenol ⇌ UDP + Undecaprenyl-diphospho-N-acetylmuramoyl-(N-acetylglucosamine)-L-alanyl-gamma-D-glutamyl-L-lysyl-D-alanyl-D-alanine | cytosol | 2.4.1.227 | - | -
rxn03407: Undecaprenyl-diphospho-N-acetylmuramoyl-(N-acetylglucosamine)- | ATP + NH3 + Undecaprenyl-diphospho-N-acetylmuramoyl-(N-acetylglucosamine)-L-alanyl-gamma-D-glutamyl-L-lysyl-D-alanyl-D-alanine → ADP + Phosphate + H+ + Undecaprenyl-diphospho-N-acetylmuramoyl-(N-acetylglucosamine)-L-alanyl-D-isoglutaminyl-L-lysyl-D-alanyl-D-alanine | cytosol | 6.3.1.2 | - | -